A KEGG organism pathway
Organism: Edaphobacter sp. 12200R-103 (Prokaryotes > Bacteria > Acidobacteriota > Edaphobacter)
Genes are placed on KEGG's reference pathway by orthology. The organism may not use every step.

Reaction sequence 1 (genes listed for only part of it)
1. Malonyl-[acyl-carrier protein] => Malonyl-[acp] methyl ester. Reaction R09543. No gene is listed for this step.
2. Malonyl-[acp] methyl ester => 3-Ketoglutaryl-[acp] methyl ester. Malonyl-[acp] methyl ester + Malonyl-[acyl-carrier protein] <=> 3-Ketoglutaryl-[acp] methyl ester + CO2 + Acyl-carrier protein (R10115, EC 2.3.1.179). Catalysed by 3-oxoacyl-[acyl-carrier-protein] synthase II: fabF (GWR55_14685).
3. 3-Ketoglutaryl-[acp] methyl ester => 3-Hydroxyglutaryl-[acp] methyl ester. 3-Ketoglutaryl-[acp] methyl ester + NADPH + H+ <=> 3-Hydroxyglutaryl-[acp] methyl ester + NADP+ (R10116, EC 1.1.1.100). Catalysed by 3-oxoacyl-[acyl-carrier protein] reductase: GWR55_09160, fabG (GWR55_10290), GWR55_11385, GWR55_11720, GWR55_12710.
4. 3-Hydroxyglutaryl-[acp] methyl ester => Enoylglutaryl-[acp] methyl ester. 3-Hydroxyglutaryl-[acp] methyl ester <=> Enoylglutaryl-[acp] methyl ester + H2O (R10117, EC 4.2.1.59). Catalysed by 3-hydroxyacyl-[acyl-carrier-protein] dehydratase: fabZ (GWR55_11730).
5. Enoylglutaryl-[acp] methyl ester => Glutaryl-[acp] methyl ester. Enoylglutaryl-[acp] methyl ester + NADPH + H+ <=> Glutaryl-[acp] methyl ester + NADP+ (R10118, EC 1.3.1.10). Catalysed by enoyl-[acyl-carrier protein] reductase I: GWR55_00400.
6. Glutaryl-[acp] methyl ester => 3-Ketopimeloyl-[acp] methyl ester. Glutaryl-[acp] methyl ester + Malonyl-[acyl-carrier protein] <=> 3-Ketopimeloyl-[acp] methyl ester + CO2 + Acyl-carrier protein (R10119, EC 2.3.1.179). Catalysed by 3-oxoacyl-[acyl-carrier-protein] synthase II: fabF.
7. 3-Ketopimeloyl-[acp] methyl ester => 3-Hydroxypimeloyl-[acp] methyl ester. 3-Ketopimeloyl-[acp] methyl ester + NADPH + H+ <=> 3-Hydroxypimeloyl-[acp] methyl ester + NADP+ (R10120, EC 1.1.1.100). Catalysed by 3-oxoacyl-[acyl-carrier protein] reductase: GWR55_09160, fabG, GWR55_11385, GWR55_11720, GWR55_12710.
8. 3-Hydroxypimeloyl-[acp] methyl ester => Enoylpimeloyl-[acp] methyl ester. 3-Hydroxypimeloyl-[acp] methyl ester <=> Enoylpimeloyl-[acp] methyl ester + H2O (R10121, EC 4.2.1.59). Catalysed by 3-hydroxyacyl-[acyl-carrier-protein] dehydratase: fabZ.
9. Enoylpimeloyl-[acp] methyl ester => Pimeloyl-[acyl-carrier protein] methyl ester. Enoylpimeloyl-[acp] methyl ester + NADPH + H+ <=> Pimeloyl-[acyl-carrier protein] methyl ester + NADP+ (R10122, EC 1.3.1.10). Catalysed by enoyl-[acyl-carrier protein] reductase I: GWR55_00400.
10. Pimeloyl-[acyl-carrier protein] methyl ester => Pimeloyl-[acyl-carrier protein]. Reaction R09725. No gene is listed for this step.

Further reactions
- Biotin => Biotinyl-5'-AMP. ATP + Biotin <=> Diphosphate + Biotinyl-5'-AMP (R01074, EC 6.3.4.15). Catalysed by BirA family transcriptional regulator, biotin operon repressor / biotin---[acetyl-CoA-carboxylase] ligase: GWR55_10075.
- Biotinyl-5'-AMP => Holo-[carboxylase]. Biotinyl-5'-AMP + Apo-[carboxylase] <=> AMP + Holo-[carboxylase] (R05145, EC 6.3.4.15). Catalysed by BirA family transcriptional regulator, biotin operon repressor / biotin---[acetyl-CoA-carboxylase] ligase: GWR55_10075.

The pathway described above: Biotin metabolism - Edaphobacter sp. 12200R-103
KEGG pathway eda00780
Class: Metabolism > Metabolism of cofactors and vitamins
